A KEGG organism pathway
Organism: Vibrio paracholerae (Prokaryotes > Bacteria > other Gammaproteobacteria > Vibrio)
Genes are placed on KEGG's reference pathway by orthology. The organism may not use every step.

Interactions and regulation (reference wiring, genes placed by orthology):
* ntrC_2 induces expression of zraS_1, flrC_1 and fliA.
* zraS_1 activates flrC_1 by phosphorylation.
* SA104470976_00295 [rpoN] inhibits rpoS.
* rpoS induces expression of hapR.
* hapR represses expression of SA104470976_00184 [aphA] and csgD_2.
* hapR induces expression of hap.
* SA104470976_00184 [aphA] induces expression of csgD_2.
* csgD_2 induces expression of etp group (etp, wecB, wecC, cysE_1, cysE_2, mshA, cpsF_1, wcaJ_1, ptk, SA104470976_01846 [cysE], SA104470976_01845 [vpsD], SA104470976_01844 [vpsE], SA104470976_01843 [vpsF], SA104470976_01839 [vpsJ], SA104470976_01831 [vpsM], SA104470976_01830 [vpsN], SA104470976_01828 [vpsP], SA104470976_01827 [vpsQ]) and SA104470976_01837 [rbmA].
* barA_1 activates uvrY by phosphorylation.
* The complex of toxR + toxS induces expression of ompD_1.
* The complex of toxR + toxS represses expression of ompT.
* The complex of luxP + luxQ_5 activates luxU by phosphorylation.
* luxS is linked to luxQ_5 via AI-2.
* crr/ptsG_1 activates cyaA_2.
* cyaA_2 is linked to crp via 3',5'-Cyclic AMP.
* crp indirectly activates cqsA.
* crp indirectly inhibits fis and zraR_2.
* zraR_2 induces expression of SA104470976_00184 [aphA], etp group, epsC group (epsC, pulD_1, epsE_1, epsF_1, epsG, epsH, epsI, xcpW, epsL, epsM, outN, SA104470976_00106 [gspK]), csgD_2, stcE_1, SA104470976_01837 [rbmA] and hlyA_1/hlyA_2.
* cqsA is linked to cqsS via CAI-1.
* cqsS activates luxU by phosphorylation.
* 3',5'-Cyclic diGMP activates csgD_2 and epsE_3.
* epsE_3 activates pulG, pilE, SA104470976_02303 [mshC] and mshD.

Genes:
* luxS (SA104470976_02165): S-ribosylhomocysteinase [K07173; EC 4.4.1.21]
* luxQ_5 (SA104470976_03482): sensor histidine kinase LuxQ [K10909; EC 2.7.13.3, 3.1.3.-]
* luxP (SA104470976_03483): LuxP protein [K10910]
* cqsA (SA104470976_03296): CAI-1 autoinducer synthase [K10915; EC 2.3.-.-]
* cqsS (SA104470976_03295): sensor histidine kinase/response regulator LuxN [K10916; EC 2.7.13.3, 3.1.3.-]
* luxU (SA104470976_01749): phosphorelay protein [K10911]
* hfq (SA104470976_02369): RNA-binding protein Hfq [K03666]
* SA104470976_00184: transcriptional regulator [K10917]
* dmlR_4 (SA104470976_01722): LysR family transcriptional regulator [K10918]
* csgD_2 (SA104470976_02748): LuxR family transcriptional regulator [K20918]
* zraR_2 (SA104470976_02060): sigma-54 dependent transcriptional regulator [K20919]
* etp (SA104470976_01849): phosphotyrosine protein phosphatase [K20945; EC 3.1.3.48]
* wecB (SA104470976_01848): UDP-N-acetylglucosamine 2-epimerase [K01791; EC 5.1.3.14]
* wecC (SA104470976_01847): UDP-N-acetyl-D-mannosamine dehydrogenase [K02472; EC 1.1.1.336]
* cysE_1 (SA104470976_00183): Serine acetyltransferase [K00640; EC 2.3.1.30]
* cysE_2 (SA104470976_01842): serine O-acetyltransferase [K00640; EC 2.3.1.30]
* SA104470976_01846: serine acetyltransferase-likeprotein [K00640; EC 2.3.1.30]
* SA104470976_01845: putative exopolysaccharide biosynthesis protein [K20921]
* SA104470976_01844: putative polysaccharide export protein [K20946]
* SA104470976_01843: Uncharacterised protein [K20947]
* mshA (SA104470976_01840): putative polysaccharide biosynthesis protein [K20922]
* SA104470976_01839: aspartate-semialdehyde dehydrogenase [K20948]
* cpsF_1 (SA104470976_01838): UDP-N-acetyl-D-mannosamine transferase [K25886]
* wcaJ_1 (SA104470976_01832): putative capsular polysaccharide biosynthesis glycosyltransferase [K03606; EC 2.7.8.31]
* SA104470976_01831: Capsular polysaccharide synthesis enzyme CpsB [K20920]
* SA104470976_01830: polysaccharide export outer membrane protein [K20988]
* ptk (SA104470976_01829): capsular polysaccharide synthesis enzyme CpsD exopolysaccharide synthesis [K16554; EC 2.7.10.3]
* SA104470976_01828: Uncharacterised protein [K20949]
* SA104470976_01827: VanZ like family protein [K20950]
* epsC (SA104470976_00098): general secretion pathway protein C [K02452]
* pulD_1 (SA104470976_00099): general secretion pathway protein D [K02453]
* epsE_1 (SA104470976_00100): general secretion pathway protein E [K02454; EC 7.4.2.8]
* epsF_1 (SA104470976_00101): general secretion pathway protein F [K02455]
* epsG (SA104470976_00102): type II secretory pathway, pseudopilin EpsG [K02456]
* epsH (SA104470976_00103): general secretion pathway protein H [K02457]
* epsI (SA104470976_00104): general secretion pathway protein I [K02458]
* xcpW (SA104470976_00105): general secretion pathway protein J [K02459]
* SA104470976_00106: general secretion pathway protein K [K02460]
* epsL (SA104470976_00107): general secretion pathway protein L [K02461]
* epsM (SA104470976_00108): cholera toxin secretion protein EpsM [K02462]
* outN (SA104470976_00109): general secretion pathway protein N [K02463]
* hlyA_1 (SA104470976_01600): hemolysin-like protein [K20951]
* hlyA_2 (SA104470976_01601): hemolysin-like protein [K20951]
* stcE_1 (SA104470976_01835): hemolysin-like protein [K20952]
* SA104470976_01837: RbmA protein [K20953]
* toxR (SA104470976_01786): cholera toxin transcriptional activator [K10921]
* toxS (SA104470976_01787): transmembrane regulatory protein ToxS [K10922]
* ompT (SA104470976_01567): ompT protein [K10940]
* ompD_1 (SA104470976_02095): Outer membrane protein OmpU [K08720]
* SA104470976_01523: Accessory colonization factor AcfD precursor [K10939]
* hapR (SA104470976_02141): hemagglutinin/protease regulatory protein [K10913]
* hap (SA104470976_03599): hemagglutinin/protease [K08604; EC 3.4.24.25]
* barA_1 (SA104470976_00374): hybrid sensory histidine kinase BarA [K07678; EC 2.7.13.3]
* uvrY (SA104470976_00963): GacA [K07689]
* csrA (SA104470976_02181): carbon storage regulator [K03563]
* crr (SA104470976_01804): PTS system glucose-specific transporter subunit [K02777; EC 2.7.1.-]
* ptsG_1 (SA104470976_00800): PTS system glucose-specific transporter subunits IIBC [K02779; EC 2.7.1.199]
* cyaA_2 (SA104470976_02615): adenylate cyclase [K05851; EC 4.6.1.1]
* crp (SA104470976_00216): cAMP-regulatory protein [K10914]
* fis (SA104470976_02438): DNA-binding protein Fis [K03557]
* dosC_4 (SA104470976_01318): diguanylate cyclase [K20954; EC 2.7.7.65]
* adrA_2 (SA104470976_00853): diguanylate cyclase [K20955; EC 2.7.7.65]
* pleD_4 (SA104470976_02807): transcriptional regulator CdgA [K20956; EC 2.7.7.65]
* yeaP (SA104470976_00811): GGDEF family protein [K20957; EC 2.7.7.65]
* adrA_1 (SA104470976_00528): diguanylate cyclase [K20958; EC 2.7.7.65]
* SA104470976_01123: GGDEF family protein [K20959; EC 2.7.7.65]
* dosC_2 (SA104470976_00373): diguanylate cyclase [K20961; EC 2.7.7.65]
* cph2_10 (SA104470976_03525): diguanylate cyclase [K20962; EC 3.1.4.52]
* yfgF_1 (SA104470976_01317): Diguanylate cyclase/phosphodiesterase domain 2 (EAL) [K20963; EC 3.1.4.52]
* vieA (SA104470976_01386): response regulator VieA [K13246; EC 3.1.4.52]
* SA104470976_02600: HD-GYP/EAL family protein [K07181; EC 3.1.4.52]
* gmr_3 (SA104470976_02072): C-di-GMP phosphodiesterase A-likeprotein [K20965; EC 3.1.4.52]
* cph2_7 (SA104470976_02027): C-di-GMP phosphodiesterase A-likeprotein [K20966; EC 3.1.4.52]
* epsE_3 (SA104470976_02308): MSHA biogenesis protein MshE [K12276]
* pulG (SA104470976_02304): MSHA pilin protein MshA [K10924]
* pilE (SA104470976_02305): MSHA pilin protein MshB [K10925]
* SA104470976_02303: MSHA pilin protein MshC [K10926]
* mshD (SA104470976_02302): MSHA pilin protein MshD [K10927]
* ntrC_2 (SA104470976_00680): flagellar regulatory protein A [K10941]
* SA104470976_00295: RNA polymerase factor sigma-54 [K03092]
* rpoS (SA104470976_02193): RNA polymerase sigma factor RpoS [K03087]
* zraS_1 (SA104470976_00681): Flagellar sensor histidine kinase FleS [K10942; EC 2.7.13.3]
* flrC_1 (SA104470976_00682): flagellar regulatory protein C [K10943]
* fliA (SA104470976_00747): flagellar biosynthesis sigma factor [K02405]

This pathway is Biofilm formation - Vibrio cholerae - Vibrio paracholerae.
KEGG pathway vpl05111
Class: Cellular Processes > Cellular community - prokaryotes

Surface colonization and subsequent biofilm formation and development provide numerous advantages to microorganisms. On the other hand, biofilm formation is an energetically costly process and therefore must be tightly regulated and plastic, enabling biofilm bacteria to be responsive to the various environmental cues. The quorum sensing (QS) pathway of Vibrio cholerae activates the expression of VpsR, VpsT and AphA (the main activators of biofilm formation) at low cell density and HapR (the main repressor) at high cell density. At low cell density, biofilm genes, including Vibrio polysaccharide (VPS) biosynthesis genes and the major extracellular matrix genes RbmA, RbmC, and Bap1, are expressed. The QS pathway also leads to induction of virulence factors such as toxin coregulated pilus (TCP) and cholera toxin (CTX), essential for colonization of the host and enterotoxicity, respectively. The VarS/VarA signaling system responds to an unknown environmental cue and represses biofilm production by process which involves the regulatory sRNAs CsrB, CsrC and CsrD and the RNA-binding protein CsrA, interfering with LuxO of the QS pathway. The second messenger cAMP acts as a repressor of biofilm formation. cAMP is generated by adenylate cyclase CyaA, and in complex with cAMP receptor protein (CRP), this nucleotide has been shown to upregulate HapR production through the positive regulation of the CAI-I synthase CqsA and the negative regulation of Fis. The second messenger c-di-GMP is a key signalling molecule controlling motility and biofilm matrix production. High cellular levels of c-di-GMP promote enhanced transcription of genes involved in biofilm formation, possibly by promoting VpsT-mediated transcriptional activation of vps genes.
